Pentose phosphate pathway in Boseaceae bacterium BT-24-1

Genome GCA_025846845.1 (Alphaproteobacteria); 6 of 8 orthologous groups present.

- Zwf, Glucose-6-phosphate dehydrogenase (COG0364; EC 1.1.1.49): OIU35_14355 (MCV9937533.1, 502 aa)
  D-glucose 6-phosphate + NADP(+) = 6-phospho-D-glucono-1,5-lactone + NADPH + H(+)
- Pgl, 6-phosphogluconolactonase (COG0363; EC 3.1.1.31): OIU35_14350 (MCV9937532.1, 229 aa), OIU35_23865 (MCV9939398.1, 247 aa)
  6-phospho-D-glucono-1,5-lactone + H2O = 6-phospho-D-gluconate + H(+)
- Rpe, Ribulose-5-phosphate 3-epimerase (COG0036; EC 5.1.3.1): OIU35_30820 (MCV9940763.1, 226 aa)
  D-ribulose 5-phosphate = D-xylulose 5-phosphate
- RpiA, Ribose 5-phosphate isomerase A (COG0120; EC 5.3.1.6): OIU35_19350 (MCV9938508.1, 236 aa)
  aldehydo-D-ribose 5-phosphate = D-ribulose 5-phosphate
- TktA, Transketolase (COG0021; EC 2.2.1.1): OIU35_23835 (MCV9939392.1, 667 aa)
  D-sedoheptulose 7-phosphate + D-glyceraldehyde 3-phosphate = aldehydo-D-ribose 5-phosphate + D-xylulose 5-phosphate
- TalB, Transaldolase (COG0176; EC 2.2.1.2): OIU35_14825 (MCV9937626.1, 327 aa)
  D-sedoheptulose 7-phosphate + D-glyceraldehyde 3-phosphate = D-erythrose 4-phosphate + beta-D-fructose 6-phosphate
Not found in this genome: Gnd (COG0362), RpiB (COG0698)
